Chondroitin sulfate biosynthesis in Trichinella murrelli

Class: Glycan metabolism. Proteins placed by automatic annotation (unreviewed entries).

Member: protein xylosyltransferase (EC 2.4.2.26). Genes: oxt (T05_14891, A0A0V0TJK9)
  L-seryl-[protein] + UDP-alpha-D-xylose = 3-O-(beta-D-xylosyl)-L-seryl-[protein] + UDP + H(+) [RHEA:50192]
